Type III secretion system in Sulfurivermis fontis JG42

Genome GCF_004001245.1 (Gammaproteobacteria); 6 of 37 orthologous groups present.

- FlgN, Flagellar biosynthesis/type III secretory pathway chaperone FlgN (COG3418): EP379_RS04665 (WP_127476353.1, 165 aa)
- MltE, Lytic murein transglycosylase or regulatory protein (may contain LysM/invasin domain), includes type III secretion system proteins IagB/IpgF/YsaH (COG0741): EP379_RS05615 (WP_232023983.1, 160 aa), EP379_RS07525 (WP_197722878.1, 221 aa), EP379_RS08635 (WP_127477420.1, 540 aa), EP379_RS10705 (WP_127477801.1, 187 aa), EP379_RS12180 (WP_127478065.1, 413 aa), EP379_RS16820 (WP_127478288.1, 393 aa)
- SctL, Flagellar biosynthesis/Type III secretion system stator protein FliH/YscL/OrgB/HrpE, SctL family (COG1317): EP379_RS04890 (WP_127476429.1, 227 aa)
- SctN, Flagellar biosynthesis/Type III secretion system ATPase FliI/YscN/InvC/EscN, SctN family (COG1157): EP379_RS04895 (WP_269471032.1, 456 aa)
- SctQ, Flagellar biosynthesis/Type III secretion system protein FliN/YscQ/SpaO/HrcQ, SctQ family (COG1886): EP379_RS09130 (WP_232024019.1, 121 aa)
- YlqH, Type III secretion system substrate exporter, FlhB-like (COG2257): EP379_RS09025 (WP_127477489.1, 98 aa)
Not found in this genome: LcrH (COG6021), LcrQ (COG6030), SctA (COG6009), SctB (COG6010), SctD (COG6011), SctE (COG5613), SctF (COG6012), SctG (COG3126), SctI (COG6013), SctJ (COG4669), SctK (COG6014), SctO (COG6015), SctP (COG6016), SctR (COG4790), SctS (COG4794), SctT (COG4791), SctU (COG4792), SctV (COG4789), SctW (COG6017), SycN (COG6023), TyeA (COG6024), YopE (COG6025), YopH (COG5599), YopM (COG4886), YopP (COG6026), YopR (COG6028), YopT (COG6029), YscB (COG6020), YscE (COG6019), YscG (COG6018), YscX (COG6022)
